Carbohydrate-active enzymes of one genome, by CAZy family (locus or protein name [GenBank protein]).
Glycoside Hydrolases (GH) in 25 proteins; GlycosylTransferases (GT) in 58 proteins; Carbohydrate Esterases (CE) in 2 proteins; Carbohydrate-Binding Modules (CBM) in 6 proteins

GH3 (1): SCD_n01410 [BAN35236.1]
GH13 (4): SCD_n02428 [BAN36236.1]; SCD_n02430 [BAN36238.1]; SCD_n02433 [BAN36241.1]; SCD_n02427 [BAN36235.1]
GH23 (5): SCD_n00396 [BAN34245.1]; SCD_n01186 [BAN35016.1]; SCD_n02118 [BAN35928.1]; SCD_n02821 [BAN36620.1]; SCD_n02993 [BAN36792.1]
GH23+CBM50+CBM50+CBM50 (1): SCD_n01164 [BAN34998.1]
GH57 (2): SCD_n01923 (AmyA) [BAN35734.1]; SCD_n01924 [BAN35735.1]
GH73 (1): SCD_n01696 [BAN35517.1]
GH77 (1): SCD_n02442 [BAN36250.1]
GH77+GH13 (1): SCD_n02434 [BAN36242.1]
GH102 (1): SCD_n02537 [BAN36339.1]
GH103 (2): SCD_n00494 [BAN34342.1]; SCD_n01683 [BAN35504.1]
GHnc (2): SCD_n00102 [BAN33951.1]; SCD_n01528 [BAN35350.1]
GT1 (1): SCD_n02998 [BAN36797.1]
GT2 (20): SCD_n02969 [BAN36768.1]; SCD_n01346 [BAN35173.1]; SCD_n01745 [BAN35560.1]; SCD_n01752 [BAN35567.1]; SCD_n02333 [BAN36141.1]; SCD_n02390 [BAN36198.1]; SCD_n02393 [BAN36201.1]; SCD_n02395 [BAN36203.1]; SCD_n02876 [BAN36675.1]; SCD_n02889 [BAN36688.1]; SCD_n02891 [BAN36690.1]; SCD_n02973 [BAN36772.1]; SCD_n02974 [BAN36773.1]; SCD_n02978 [BAN36777.1]; SCD_n02394 [BAN36202.1]; SCD_n02396 [BAN36204.1]; SCD_n02915 [BAN36714.1]; SCD_n02976 [BAN36775.1]; SCD_n02754 [BAN36554.1]; SCD_n02975 [BAN36774.1]
GT4 (15): SCD_n01337 [BAN35164.1]; SCD_n01344 [BAN35171.1]; SCD_n01615 [BAN35436.1]; SCD_n01902 [BAN35713.1]; SCD_n02391 [BAN36199.1]; SCD_n02864 [BAN36663.1]; SCD_n02867 [BAN36666.1]; SCD_n02959 [BAN36758.1]; SCD_n02961 [BAN36760.1]; SCD_n02962 [BAN36761.1]; SCD_n02970 [BAN36769.1]; SCD_n02982 [BAN36781.1]; SCD_n01339 [BAN35166.1]; SCD_n01347 (fragment) [BAN35174.1]; SCD_n02862 [BAN36661.1]
GT5 (1): SCD_n01934 [BAN35745.1]
GT9 (4): SCD_n01961 [BAN35772.1]; SCD_n02861 [BAN36660.1]; SCD_n02872 [BAN36671.1]; SCD_n02916 [BAN36715.1]
GT19 (1): SCD_n01622 [BAN35443.1]
GT28 (1): SCD_n02485 [BAN36292.1]
GT30 (1): SCD_n02917 [BAN36716.1]
GT35 (4): SCD_n01935 [BAN35746.1]; SCD_n00299 [BAN34148.1]; SCD_n00706 [BAN34548.1]; SCD_n02100 [BAN35911.1]
GT41 (1): SCD_n01652 [BAN35473.1]
GT51 (2): SCD_n02940 [BAN36739.1]; SCD_n00191 [BAN34040.1]
GT83 (1): SCD_n01749 [BAN35564.1]
GT119 (2): SCD_n00101 [BAN33950.1]; SCD_n02486 (FtsW) [BAN36293.1]
GT121 (2): SCD_n02871 [BAN36670.1]; SCD_n02966 [BAN36765.1]
GTnc (2): SCD_n02902 [BAN36701.1]; SCD_n02957 [BAN36756.1]
CE4 (1): SCD_n02761 [BAN36561.1]
CE11 (1): SCD_n02478 [BAN36285.1]
CBM48+GH13 (3): SCD_n02432 [BAN36240.1]; SCD_n01926 [BAN35737.1]; SCD_n02426 [BAN36234.1]
CBM50 (2): SCD_n00008 [BAN33858.1]; SCD_n01119 [BAN34953.1]

Together, these records describe Sulfuricella denitrificans skB26.